Organism: Arabis alpina
Source: PlantRegMap
Method: promoter motif matches that lie in conserved elements or pass the FunTFBS conservation filter

Targets with a functional binding site (FunTFBS) (7):
AALP_AAs51321U000100, AALP_AA6G054200, AALP_AA8G137800, AALP_AA6G134900, AALP_AA6G117200, AALP_AA3G048800, AALP_AA4G174600

Targets with a motif in a conserved element (65):
AALP_AA3G141000, AALP_AA8G487600, AALP_AAs45999U000200, AALP_AA3G103400, AALP_AA5G211600, AALP_AA5G131200, AALP_AA6G074500, AALP_AAs42893U000400, AALP_AA3G103500, AALP_AA3G357000, AALP_AA6G268700, AALP_AA7G240600, AALP_AA3G205300, AALP_AA8G493800, AALP_AA8G460700, AALP_AA3G328600, AALP_AA8G083200, AALP_AA8G493900, AALP_AA3G287300, AALP_AA8G408500, AALP_AA1G248500, AALP_AA6G147300, AALP_AA1G083600, AALP_AA8G054500, AALP_AA8G408400,
AALP_AA6G326700, AALP_AA2G009400, AALP_AA6G017400, AALP_AA8G118800, AALP_AA8G160300, AALP_AA6G101900, AALP_AA7G219200, AALP_AA8G127700, AALP_AA2G048500, AALP_AA4G199400, AALP_AA2G179200, AALP_AA6G058400, AALP_AA7G269900, AALP_AA8G135700, AALP_AA5G053100, AALP_AA7G155100, AALP_AA8G077800, AALP_AA6G270900, AALP_AA8G206500, AALP_AA1G219600, AALP_AA6G039900, AALP_AA4G143900, AALP_AA6G067900, AALP_AA6G046200, AALP_AA6G094300,
AALP_AA1G222600, AALP_AA4G206200, AALP_AA1G029900, AALP_AA4G240400, AALP_AA5G275700, AALP_AA2G117200, AALP_AA4G170300, AALP_AA2G095900, AALP_AA3G210500, AALP_AA6G309800, AALP_AA6G088400, AALP_AA2G035000, AALP_AA1G030000, AALP_AA1G111900, AALP_AA2G126600

Regulon: SPL3 targets
Transcription factor gene: AALP_AAs55026U000900
